AGORA2 Corynebacterium jeikeium Cj30184 10: genome-scale metabolic model of Corynebacterium jeikeium Cj30184 10 (version 2.01)
AGORA2 reconstructs the metabolism of human-associated microbes: drafts from KBase/ModelSEED refined with the DEMETER pipeline (Heinken et al. 2023, PMID 36658342).

The model has 940 reactions, 916 metabolites and 561 genes. Metabolites by compartment: cytosol 838, extracellular space 78.

Subsystems (reactions, genes):
- Glycerophospholipid metabolism: 116, 10
- Exchange/demand reaction: 88, 101
- Transport, extracellular: 87, 47
- Fatty acid synthesis: 56, 14
- Cell wall biosynthesis: 54, 16
- Nucleotide interconversion: 44, 23
- Valine, leucine, and isoleucine metabolism: 31, 26
- Glycolysis/gluconeogenesis: 23, 19
- Folate metabolism: 21, 14
- Ubiquinone and other terpenoid-quinone biosynthesis: 19, 5
- Citric acid cycle: 18, 9
- Methionine and cysteine metabolism: 18, 13
- Peptide metabolism: 18, 7
- Terpenoid backbone biosynthesis: 18, 9
- Glycine, serine, alanine, and threonine metabolism: 17, 18
- Pentose phosphate pathway: 17, 13
- Arginine and proline metabolism: 16, 11
- NAD metabolism: 13, 10
- Purine synthesis: 12, 13
- Histidine metabolism: 12, 14
- Vitamin B12 metabolism: 11, 5
- Purine catabolism: 10, 7
- Pyruvate metabolism: 10, 12
- CoA synthesis: 10, 7
- Vitamin B2 metabolism: 10, 8
- Reactions with no subsystem: 10, 16
- Heme synthesis: 10, 10
- Tryptophan metabolism: 9, 9
- Thiamine metabolism: 9, 9
- Starch and sucrose metabolism: 9, 5
- Pyrimidine synthesis: 9, 14
- Phenylalanine metabolism: 9, 9
- Aminosugar metabolism: 8, 7
- Alanine and aspartate metabolism: 7, 7
- Butanoate metabolism: 6, 9
- Fatty acid oxidation: 6, 3
- Urea cycle: 6, 4
- Pyrimidine catabolism: 6, 2
- Galactose metabolism: 6, 7
- Glutamate metabolism: 6, 7
- Tyrosine metabolism: 5, 6
- Propanoate metabolism: 5, 14
- Lysine metabolism: 5, 5
- Vitamin B6 metabolism: 4, 5
- Beta-alanine metabolism: 4, 2
- Nucleotide salvage pathway: 4, 4
- Biotin metabolism: 4, 5
- Fructose and mannose metabolism: 4, 5
- Sulfur metabolism: 4, 6
- Glyoxylate and dicarboxylate metabolism: 4, 5
- Inositol phosphate metabolism: 4, 2
- Cholesterol metabolism: 3, 2
- ROS detoxification: 3, 4
- Aminobenzoate degradation: 2, 2
- Pentose and glucuronate interconversions: 2, 3
- Glutathione metabolism: 2, 7
- Nucleotide sugar metabolism: 2, 2
- tRNA Charging: 2, 2
- Ascorbate and aldarate metabolism: 2, 1
- Others: 2, 12
- Unassigned: 2, 1
- Carbon fixation pathways in prokaryotes: 1, 4
- Tetrahydrobiopterin metabolism: 1, 1
- Miscellaneous: 1, 1
- Squalene and cholesterol synthesis: 1, 1
- Oxidative phosphorylation: 1, 1
- Lipopolysaccharide biosynthesis: 1, 1